Glycolysis / Gluconeogenesis in Actinokineospora enzanensis DSM 44649
Subsystem of EMBL GEMs Actinokineospora enzanensis DSM 44649, a genome-scale metabolic model of Actinokineospora enzanensis DSM 44649. It holds 22 reactions and 35 genes.
The model file names no subsystems; reactions are grouped by the subsystem or pathway that their identifiers have in BiGG, VMH, KEGG or MetaCyc, so a group may be only a fragment of its pathway.

- D-Glycerate 2-phosphate ⇌ H2O + Phosphoenolpyruvate in the cytosol. Enolase (EC 4.2.1.11), encoded by WP_018683274.1.
- ADP + H+ + Phosphoenolpyruvate → ATP + Pyruvate in the cytosol. Pyruvate kinase (EC 2.7.1.40), encoded by WP_018681767.1 or WP_026316581.1.
- L-Lactate + Nicotinamide adenine dinucleotide ⇌ H+ + Nicotinamide adenine dinucleotide - reduced + Pyruvate in the cytosol. L-lactate dehydrogenase (EC 1.1.1.27), encoded by WP_018686821.1 or WP_018687196.1.
- Coenzyme A + Nicotinamide adenine dinucleotide + Pyruvate → Acetyl-CoA + CO2 + Nicotinamide adenine dinucleotide - reduced in the cytosol. Pyruvate dehydrogenase (EC 2.3.1.12), encoded by WP_018683027.1 and WP_026315987.1 and WP_084477128.1.
- ATP + H2O + Pyruvate → AMP + 2 H+ + Phosphoenolpyruvate + Phosphate in the cytosol. Phosphoenolpyruvate synthase (EC 2.7.9.2), encoded by WP_018681683.1 or WP_033401380.1 or WP_084477179.1.
- Beta D glucose 6 phosphate ⇌ D-Fructose 6-phosphate in the cytosol. Glucose 6 phosphate isomerase (EC 5.3.1.9), encoded by WP_018686120.1.
- ATP + D-Fructose 6-phosphate → ADP + D-Fructose 1,6-bisphosphate + H+ in the cytosol. Phosphofructokinase (EC 2.7.1.11), encoded by WP_018684217.1 and WP_026316902.1.
- D-Fructose 1,6-bisphosphate ⇌ Dihydroxyacetone phosphate + Glyceraldehyde 3-phosphate in the cytosol. Fructose-bisphosphate aldolase (EC 4.1.2.13), encoded by WP_018684216.1 or WP_018685548.1 or WP_018686651.1.
- Dihydroxyacetone phosphate ⇌ Glyceraldehyde 3-phosphate in the cytosol. Triose-phosphate isomerase (EC 5.3.1.1), encoded by WP_018686108.1.
- Glyceraldehyde 3-phosphate + Nicotinamide adenine dinucleotide + Phosphate ⇌ 3-Phospho-D-glyceroyl phosphate + H+ + Nicotinamide adenine dinucleotide - reduced in the cytosol. Glyceraldehyde-3-phosphate dehydrogenase (EC 1.2.1.59), encoded by WP_018686106.1.
- 3-Phospho-D-glycerate + ATP ⇌ 3-Phospho-D-glyceroyl phosphate + ADP in the cytosol. Phosphoglycerate kinase (EC 2.7.2.3), encoded by WP_018686107.1.
- D-Fructose 1,6-bisphosphate + H2O → D-Fructose 6-phosphate + Phosphate in the cytosol. Fructose-bisphosphatase (EC 3.1.3.11), encoded by WP_018682384.1 or WP_026316348.1.
- D-Glucose 6-phosphate ⇌ D-Fructose 6-phosphate in the cytosol. Glucose-6-phosphate isomerase (EC 5.3.1.9), encoded by WP_018686120.1.
- Nicotinamide adenine dinucleotide + Dihydrolipolprotein → H+ + Nicotinamide adenine dinucleotide - reduced + Lipoylprotein in the cytosol. Glycine-cleavage complex (EC 1.8.1.4), encoded by WP_018682406.1 and WP_018683325.1.
- ATP + D-Glucose → ADP + D-Glucose 6-phosphate + H+ in the cytosol. Hexokinase (D-glucose:ATP) (EC 2.7.1.2), encoded by WP_018680757.1 or WP_026316810.1.
- GTP + Oxaloacetate → CO2 + GDP + Phosphoenolpyruvate in the cytosol. PEPCK re (EC 4.1.1.32), encoded by WP_026316555.1.
- D-Glycerate 2-phosphate ⇌ 3-Phospho-D-glycerate in the cytosol. Phosphoglycerate mutase (EC 5.4.2.12), encoded by WP_018682888.1 or WP_018683181.1 or WP_018684815.1 or WP_018684847.1.
- Glycogen → Branching glycogen in the cytosol. 1,4-alpha-glucan branching enzyme (glycogen -> bglycogen) (EC 2.4.1.18), encoded by WP_084477002.1.
- Branching glycogen → Glycogen in the cytosol. Glycogen debranching enzyme (bglycogen -> glycogen) (EC 2.4.1.18), encoded by WP_018686434.1.
- Glycogen + Phosphate → D-Glucose 1-phosphate in the cytosol. Glycogen phosphorylase, encoded by WP_018682238.1 or WP_084477002.1.
- ATP + D-Glucose 1-phosphate + H+ → ADPglucose + Diphosphate in the cytosol. Glucose-1-phosphate adenylyltransferase (EC 2.7.7.27), encoded by WP_018684039.1.
- ADPglucose → ADP + Glycogen + H+ in the cytosol. Glycogen synthase (ADPGlc) (EC 2.4.1.21), no gene assigned.